Organism: Dissulfurispira thermophila T55J, genome GCF_014701235.1 (Other_Bacteria); 12 of 15 orthologous groups of one pathway present.

- NuoD, NADH:ubiquinone oxidoreductase 49 kD subunit (chain D) (COG0649; EC 7.1.1.2): JTV28_RS09870 (WP_203472180.1, 399 aa)
- NuoK, NADH:ubiquinone oxidoreductase subunit 11 or 4L (chain K) (COG0713; EC 7.1.1.2): JTV28_RS09835 (WP_203472174.1, 100 aa)
- NuoA, NADH:ubiquinone oxidoreductase subunit 3 (chain A) (COG0838; EC 7.1.1.2): JTV28_RS09885 (WP_277950211.1, 107 aa)
- NuoJ, NADH:ubiquinone oxidoreductase subunit 6 (chain J) (COG0839; EC 7.1.1.2): JTV28_RS09840 (WP_203472175.1, 171 aa)
- NuoC, NADH:ubiquinone oxidoreductase 27 kD subunit (chain C) (COG0852; EC 7.1.1.2): JTV28_RS09875 (WP_242455786.1, 179 aa)
- NuoH, NADH:ubiquinone oxidoreductase subunit 1 (chain H) (COG1005; EC 7.1.1.2): JTV28_RS09850 (WP_242455785.1, 345 aa)
- NuoN, NADH:ubiquinone oxidoreductase subunit 2 (chain N) (COG1007; EC 7.1.1.2): JTV28_RS09820 (WP_203472171.1, 463 aa)
- NuoM, NADH:ubiquinone oxidoreductase subunit 4 (chain M) (COG1008; EC 7.1.1.2): JTV28_RS09825 (WP_203472172.1, 504 aa)
- NuoL, Membrane H+-translocase/NADH:ubiquinone oxidoreductase subunit 5 (chain L)/Multisubunit Na+/H+ antiporter, MnhA subunit (COG1009; EC 7.1.1.2): JTV28_RS09830 (WP_203472173.1, 641 aa)
- NuoI, Formate hydrogenlyase subunit 6/NADH:ubiquinone oxidoreductase 23 kD subunit (chain I) (COG1143; EC 7.1.1.2): JTV28_RS09845 (WP_203472176.1, 181 aa)
- NuoF, NADH:ubiquinone oxidoreductase, NADH-binding 51 kD subunit (chain F) (COG1894; EC 7.1.1.2): JTV28_RS02825 (WP_203473112.1, 781 aa), JTV28_RS02830 (WP_203473113.1, 204 aa), JTV28_RS06035 (WP_207106017.1, 598 aa), JTV28_RS09860 (WP_203472178.1, 423 aa), JTV28_RS11125 (WP_203472406.1, 628 aa)
- NuoE, NADH:ubiquinone oxidoreductase 24 kD subunit (chain E) (COG1905; EC 7.1.1.2): JTV28_RS02820 (WP_203473111.1, 166 aa), JTV28_RS06040 (WP_203473690.1, 160 aa), JTV28_RS09865 (WP_203472179.1, 154 aa), JTV28_RS11135 (WP_203472408.1, 286 aa)
Not found in this genome: NuoB (COG0377), NuoG (COG1034), NDUFA12 (COG3761)

Pathway or system: NADH dehydrogenase.
